Organism: Pseudoalteromonas espejiana. Proteins placed by automatic annotation (unreviewed entries).

Sub-pathway: L-seryl-tRNA(Sec) from L-serine and tRNA(Sec)
Step 1 of 1: serine--tRNA ligase (EC 6.1.1.11). Genes: serS (PES01_34760, A0A510Y187)
  tRNA(Ser) + L-serine + ATP = L-seryl-tRNA(Ser) + AMP + diphosphate + H(+) [RHEA:12292]
  tRNA(Sec) + L-serine + ATP = L-seryl-tRNA(Sec) + AMP + diphosphate + H(+) [RHEA:42580]

Pathway: selenocysteinyl-tRNA(Sec) biosynthesis (aminoacyl-trna biosynthesis) in Pseudoalteromonas espejiana.
